Protein localization

Organism: Rattus norvegicus
Source: Reactome R-RNO-9609507; GO: intracellular protein localization (GO:0008104)

Inferred computationally, by protein orthology, from the curated human pathway; names of forms and residue numbers follow that pathway's proteins.

Child pathways:
- Peroxisomal protein import
- Class I peroxisomal membrane protein import
- Mitochondrial protein import
- Insertion of tail-anchored proteins into the endoplasmic reticulum membrane

References, PMID: 21464226, 17998403, 17696772, 28787099, 25177298, 28765093, 19453276, 18174896, 28301740, 26172624

Genes (sub-pathways included) (104): Abcd1, Abcd2, Abcd3, Acaa1b, Acbd5, Acot1, Acot2, Acot3, Acot4, Acot5, Acot8, Acox1, Acox2, Acox3, Agps, Agxt, Aldh3a2, Amacr, App, Atad1, Atp5f1b, Atp5mc3, B2GUZ4, B2RZD1, Baat, Cat, Coq2, Crat, Crot, Cyb5a, D3Z8W0, Dao, Ddo, Decr2, Dhrs4, Ech1, Eci2, Ehhadh, Emd, Ephx2, F7F9K9, Fis1, Fxn, Gdap1, Gnpat, Gstk1, Hacl1, Hao1, Hao2, Hmgcl, Hmox1, Hscb, Hsd17b4, Hspd1, Ide, Idh1, Ldhd, Lonp2, Mlycd, Mpv17, Nos2, Nudt19, Nudt7, Otc, Pecr, Pex1, Pex10, Pex11b, Pex12, Pex13, Pex14, Pex16, Pex19, Pex2, Pex3, Pex5, Pex6, Pex7, Phyh, Pipox, Pitrm1, Prnp, Pxmp2, Pxmp4, Rps27a, Scp2, Sec61g, Serp1, Sgta, Slc27a2, Stx1a, Stx5, Tysnd1, Uba52, Ubb, Ubc, Ube2d1, Ube2d2, Ube2d3, Ube2j2, Usp9x, Vamp2, Vapa, Zfand6